# Caffeine metabolism - Bactrocera oleae (olive fruit fly)
KEGG pathway bod00232
Organism: Bactrocera oleae (olive fruit fly) (Eukaryotes > Animals > Insects > Diptera)
Genes are placed on KEGG's reference pathway by orthology. The organism may not use every step.
Class: Metabolism > Biosynthesis of other secondary metabolites

Reactions:
1-Methylxanthine => 1-Methyluric acid. 1-Methylxanthine + H2O + Oxygen <=> 1-Methyluric acid + Hydrogen peroxide (R07942, EC 1.17.3.2). Catalysed by xanthine dehydrogenase/oxidase: 106616535, ry (106619481), 106623490, 106623495.
1,3,7-Trimethyluric acid => 3,6,8-Trimethylallantoin. 1,3,7-Trimethyluric acid + Oxygen + 2 H2O <=> 3,6,8-Trimethylallantoin + CO2 + Hydrogen peroxide (R07981, EC 1.7.3.3). Catalysed by urate oxidase: 106615260, 106615274.
1,7-Dimethylxanthine => 1,7-Dimethyluric acid. 1,7-Dimethylxanthine + Oxygen + H2O <=> 1,7-Dimethyluric acid + Hydrogen peroxide (R07977, EC 1.17.3.2). Catalysed by xanthine dehydrogenase/oxidase: 106616535, ry, 106623490, 106623495.
Theobromine => 3,7-Dimethyluric acid. Theobromine + H2O + Oxygen <=> 3,7-Dimethyluric acid + Hydrogen peroxide (R07978, EC 1.17.3.2). Catalysed by xanthine dehydrogenase/oxidase: 106616535, ry, 106623490, 106623495.
7-Methylxanthine => 7-Methyluric acid. 7-Methylxanthine + Oxygen + H2O <=> 7-Methyluric acid + Hydrogen peroxide (R07979, EC 1.17.3.2). Catalysed by xanthine dehydrogenase/oxidase: 106616535, ry, 106623490, 106623495.
